MapMan bin: Protein biosynthesis > organelle machinery > mitochondrial ribosome > large ribosomal subunit proteome
Species: Asparagus officinalis
Database: MapMan bin assignment (PLAZA 5.0)
Identifier: 17.7.1.1
Parent bin: Protein biosynthesis > organelle machinery > mitochondrial ribosome
Child terms with annotated genes: Protein biosynthesis > organelle machinery > mitochondrial ribosome > large ribosomal subunit proteome > component mtRPL1 (1); Protein biosynthesis > organelle machinery > mitochondrial ribosome > large ribosomal subunit proteome > component mtRPL10 or psRPL10 (4); Protein biosynthesis > organelle machinery > mitochondrial ribosome > large ribosomal subunit proteome > component mtRPL11 (2); Protein biosynthesis > organelle machinery > mitochondrial ribosome > large ribosomal subunit proteome > component mtRPL14 (2); Protein biosynthesis > organelle machinery > mitochondrial ribosome > large ribosomal subunit proteome > component mtRPL15 (1); Protein biosynthesis > organelle machinery > mitochondrial ribosome > large ribosomal subunit proteome > component mtRPL17 (1); Protein biosynthesis > organelle machinery > mitochondrial ribosome > large ribosomal subunit proteome > component mtRPL18 (1); Protein biosynthesis > organelle machinery > mitochondrial ribosome > large ribosomal subunit proteome > component mtRPL19 (1); Protein biosynthesis > organelle machinery > mitochondrial ribosome > large ribosomal subunit proteome > component mtRPL2-N-terminal (1); Protein biosynthesis > organelle machinery > mitochondrial ribosome > large ribosomal subunit proteome > component mtRPL22 (2); Protein biosynthesis > organelle machinery > mitochondrial ribosome > large ribosomal subunit proteome > component mtRPL23 (1); Protein biosynthesis > organelle machinery > mitochondrial ribosome > large ribosomal subunit proteome > component mtRPL24 (1); Protein biosynthesis > organelle machinery > mitochondrial ribosome > large ribosomal subunit proteome > component mtRPL27 (2); Protein biosynthesis > organelle machinery > mitochondrial ribosome > large ribosomal subunit proteome > component mtRPL28 (3); Protein biosynthesis > organelle machinery > mitochondrial ribosome > large ribosomal subunit proteome > component mtRPL29 (1); Protein biosynthesis > organelle machinery > mitochondrial ribosome > large ribosomal subunit proteome > component mtRPL30 (1); Protein biosynthesis > organelle machinery > mitochondrial ribosome > large ribosomal subunit proteome > component mtRPL3 (2); Protein biosynthesis > organelle machinery > mitochondrial ribosome > large ribosomal subunit proteome > component mtRPL4 (1); Protein biosynthesis > organelle machinery > mitochondrial ribosome > large ribosomal subunit proteome > component mtRPL6 (1); Protein biosynthesis > organelle machinery > mitochondrial ribosome > large ribosomal subunit proteome > component mtRPL7/L12 (4); Protein biosynthesis > organelle machinery > mitochondrial ribosome > large ribosomal subunit proteome > component mtRPL9 (1)

Protein biosynthesis > organelle machinery > mitochondrial ribosome > large ribosomal subunit proteome > component mtRPL1 (1):
- evm.TU.AsparagusV1_01.3505.V1.1

Protein biosynthesis > organelle machinery > mitochondrial ribosome > large ribosomal subunit proteome > component mtRPL10 or psRPL10 (4):
evm.TU.AsparagusV1_05.1409.V1.1, evm.TU.AsparagusV1_05.2312.V1.1, evm.TU.AsparagusV1_07.344.V1.1, evm.TU.AsparagusV1_08.3436.V1.1

Protein biosynthesis > organelle machinery > mitochondrial ribosome > large ribosomal subunit proteome > component mtRPL11 (2):
- evm.TU.AsparagusV1_04.2829.V1.1
- evm.TU.AsparagusV1_04.1639.V1.1

Protein biosynthesis > organelle machinery > mitochondrial ribosome > large ribosomal subunit proteome > component mtRPL14 (2):
- evm.TU.AsparagusV1_03.2494.V1.1
- evm.TU.AsparagusV1_04.3176.V1.1

Protein biosynthesis > organelle machinery > mitochondrial ribosome > large ribosomal subunit proteome > component mtRPL15 (1):
evm.TU.AsparagusV1_04.847.V1.1

Protein biosynthesis > organelle machinery > mitochondrial ribosome > large ribosomal subunit proteome > component mtRPL17 (1):
- evm.TU.AsparagusV1_08.3490.V1.1

Protein biosynthesis > organelle machinery > mitochondrial ribosome > large ribosomal subunit proteome > component mtRPL18 (1):
- evm.TU.AsparagusV1_08.3176.V1.1

Protein biosynthesis > organelle machinery > mitochondrial ribosome > large ribosomal subunit proteome > component mtRPL19 (1):
evm.TU.AsparagusV1_07.43.V1.1

Protein biosynthesis > organelle machinery > mitochondrial ribosome > large ribosomal subunit proteome > component mtRPL2-N-terminal (1):
- evm.TU.AsparagusV1_05.3399.V1.1

Protein biosynthesis > organelle machinery > mitochondrial ribosome > large ribosomal subunit proteome > component mtRPL22 (2):
evm.TU.AsparagusV1_05.2102.V1.1, evm.TU.AsparagusV1_08.713.V1.1

Protein biosynthesis > organelle machinery > mitochondrial ribosome > large ribosomal subunit proteome > component mtRPL23 (1):
- evm.TU.AsparagusV1_07.2590.V1.1

Protein biosynthesis > organelle machinery > mitochondrial ribosome > large ribosomal subunit proteome > component mtRPL24 (1):
- evm.TU.AsparagusV1_04.257.V1.1

Protein biosynthesis > organelle machinery > mitochondrial ribosome > large ribosomal subunit proteome > component mtRPL27 (2):
- evm.TU.AsparagusV1_03.705.V1.1
- evm.TU.AsparagusV1_10.1706.V1.1

Protein biosynthesis > organelle machinery > mitochondrial ribosome > large ribosomal subunit proteome > component mtRPL28 (3):
- evm.TU.AsparagusV1_07.3903.V1.1
- evm.TU.AsparagusV1_09.130.V1.1
- evm.TU.AsparagusV1_03.951.V1.1

Protein biosynthesis > organelle machinery > mitochondrial ribosome > large ribosomal subunit proteome > component mtRPL29 (1):
- evm.TU.AsparagusV1_04.3103.V1.1

Protein biosynthesis > organelle machinery > mitochondrial ribosome > large ribosomal subunit proteome > component mtRPL30 (1):
evm.TU.AsparagusV1_05.3197.V1.1

Protein biosynthesis > organelle machinery > mitochondrial ribosome > large ribosomal subunit proteome > component mtRPL3 (2):
- evm.TU.AsparagusV1_07.1093.V1.1
- evm.TU.AsparagusV1_08.3099.V1.1

Protein biosynthesis > organelle machinery > mitochondrial ribosome > large ribosomal subunit proteome > component mtRPL4 (1):
- evm.TU.AsparagusV1_03.1381.V1.1

Protein biosynthesis > organelle machinery > mitochondrial ribosome > large ribosomal subunit proteome > component mtRPL6 (1):
evm.TU.AsparagusV1_03.2416.V1.1

Protein biosynthesis > organelle machinery > mitochondrial ribosome > large ribosomal subunit proteome > component mtRPL7/L12 (4):
evm.TU.AsparagusV1_01.3195.V1.1 evm.TU.AsparagusV1_03.1773.V1.1 evm.TU.AsparagusV1_08.896.V1.1 evm.TU.AsparagusV1_10.940.V1.1

Protein biosynthesis > organelle machinery > mitochondrial ribosome > large ribosomal subunit proteome > component mtRPL9 (1):
evm.TU.AsparagusV1_08.265.V1.1
